acrylonitrile degradation I

Organism: Yersinia pestis CO92
Source: YPES214092Cyc 21.5 (computationally predicted pathway/genome database)

Identifier: PWY-7308
Pathway class: Acrylonitrile Degradation
Evidence: computational

Reactions in order:
1. acrylonitrile + H2O => acrylamide (EC 4.2.1.84; R310-RXN)
   no enzyme is linked to this step in the database
2. acrylamide + H2O => ammonium + acrylate (EC 3.5.1.4; R311-RXN)
   enzyme: amidase, encoded by YPO3261

Genes (1): YPO_RS17215
